Organism: Eucalyptus grandis
Source: MapMan bin assignment (PLAZA 5.0)

Genes assigned to this bin (2):
- LOC104422372 (PHD finger-like domain-containing protein 5A)
- LOC104432637 (PHD finger-like domain-containing protein 5A)

MapMan bin: RNA processing > pre-mRNA splicing > U2-type-intron-specific major spliceosome > U2 small nuclear ribonucleoprotein particle (snRNP) > pre-mRNA splicing factor (PHF5)
Identifier: 16.2.1.2.5
Parent bin: RNA processing > pre-mRNA splicing > U2-type-intron-specific major spliceosome > U2 small nuclear ribonucleoprotein particle (snRNP)
